Reactions with no subsystem in Penicillium expansum (part 3 of 10)
Subsystem of Pexpansum (Penicillium-GEMs), a genome-scale metabolic model of Penicillium expansum. It holds 2413 reactions and 1760 genes.

- 4 L-cysteine + oxygen → 2 L-cystine + 2 H2O in the CCO-CYTOSOL. sulfhydryl oxidase, encoded by 219642.
- L-cystine + H2O → ammonium + pyruvate + thiocysteine in the CCO-CYTOSOL. no name ENZRXN-25238, encoded by 374651.
- a 2,2-dialkylglycine + H+ + pyruvate ⇌ CO2 + a dialkyl ketone + L-alanine in the CCO-CYTOSOL. no name _4.1.1.64-RXN, encoded by 373387.
- ATP + N-acetyldemethylphosphinothricinyl-L-alanyl-[PhsB non-ribosomal peptide synthase] + L-alanine + a PhsC non-ribosomal peptide synthase → AMP + N-acetyldemethylphosphinothricinyl-L-alanyl-L-alanyl-[PhsC non-ribosomal peptide synthase] + diphosphate + H+ + a PhsB non-ribosomal peptide synthase in the CCO-CYTOSOL. no name ENZRXN-24351, encoded by 371848.
- ATP + fumiquinazoline F-indoline-2',3'-diol + L-alanine → AMP + fumiquinazoline A + diphosphate + H+ + H2O in the CCO-CYTOSOL. no name ENZRXN-23060, encoded by 373197 or 379304.
- pimeloyl-CoA + L-alanine + H+ → 8-amino-7-oxononanoate + CO2 + CoA in the CCO-CYTOSOL. no name 7KAPSYN-ENZRXN, encoded by 345084.
- 8-amino-7-oxononanoate + S-adenosyl-L-methionine ⇌ 7,8-diaminopelargonate + S-adenosyl-4-methylthio-2-oxobutanoate in the CCO-CYTOSOL. no name ENZRXN-8787, encoded by 344073 or 378752 or 373669.
- ATP + CO2 + 7,8-diaminopelargonate → ADP + dethiobiotin + 3 H+ + phosphate in the CCO-CYTOSOL. no name DETHIOBIOTIN-SYN-ENZRXN, no gene assigned.
- dethiobiotin + 2 a reduced [2Fe-2S] ferredoxin + 2 S-adenosyl-L-methionine + a sulfurated → biotin + 2 5'-deoxyadenosine + 2 L-methionine + 2 an oxidized [2Fe-2S] ferredoxin + an unsulfurated in the CCO-CYTOSOL. no name ENZRXN-1121, encoded by 360464.
- ATP + a [biotin-carboxyl-carrier protein monomer] + biotin → AMP + a biotinylated [BCCP monomer] + diphosphate + H+ in the CCO-CYTOSOL. no name ENZRXN-19550, encoded by 374222.
- biotin ⇌ dethiobiotin + S0 in the CCO-CYTOSOL. biotin synthase, encoded by 360464.
- dethiobiotin + S0 + 2 S-adenosyl-L-methionine → biotin + 2 2'-deoxyadenosine + 2 L-methionine in the CCO-CYTOSOL. biotin synthase, encoded by 368111 or 378721 or 378722 or 378723.
- 2'-deoxyadenosine + H+ + H2O → ammonium + 2'-deoxyinosine in the CCO-CYTOSOL. no name ADDALT-ENZRXN, encoded by 443588.
- 2'-deoxyinosine + phosphate ⇌ 2-deoxy-alpha-D-ribose 1-phosphate + hypoxanthine in the CCO-CYTOSOL. no name ENZRXN66-19816, encoded by 373051.
- phosphate + a purine 2'-deoxyribonucleoside ⇌ 2-deoxy-alpha-D-ribose 1-phosphate + a purine base in the CCO-CYTOSOL. no name RXN-14029, encoded by 373051.
- phosphate + thymidine ⇌ 2-deoxy-alpha-D-ribose 1-phosphate + thymine in the CCO-CYTOSOL. no name THYM-PHOSPH-ENZRXN, encoded by 373051.
- 2'-deoxyguanosine + phosphate ⇌ 2-deoxy-alpha-D-ribose 1-phosphate + guanine in the CCO-CYTOSOL. no name ENZRXN66-19818, encoded by 373051.
- guanine + H+ + H2O → ammonium + xanthine in the CCO-CYTOSOL. no name ENZRXN-13971, encoded by 373835 or 398330.
- 5-phospho-alpha-D-ribose 1-diphosphate + xanthine → diphosphate + XMP in the CCO-CYTOSOL. no name XANPRIBOSYLTRAN-ENZRXN, encoded by 422782.
- H2O + XMP → phosphate + xanthosine in the CCO-CYTOSOL. no name ENZRXN66-18857, encoded by 225905 or 334108.
- phosphate + xanthosine → alpha-D-ribose-1-phosphate + xanthine in the CCO-CYTOSOL. no name ENZRXN-1424, encoded by 373051.
- alpha-D-ribose-1-phosphate ⇌ D-ribose 5-phosphate in the CCO-CYTOSOL. no name ENZRXN66-19815, encoded by 437044.
- D-ribose 5-phosphate ⇌ D-ribulose 5-phosphate in the CCO-CYTOSOL. no name ENZRXN-185, encoded by 376527.
- D-ribulose 5-phosphate → 1-deoxy-L-glycero-tetrulose 4-phosphate + formate + H+ in the CCO-CYTOSOL. no name ENZRXN-16086, encoded by 375439.
- 5-amino-6-(D-ribitylamino)uracil + 1-deoxy-L-glycero-tetrulose 4-phosphate → 6,7-dimethyl-8-(1-D-ribityl)lumazine + H+ + phosphate + 2 H2O in the CCO-CYTOSOL. no name LUMAZINESYN-ENZRXN, encoded by 372028.
- 2 6,7-dimethyl-8-(1-D-ribityl)lumazine + H+ → 5-amino-6-(D-ribitylamino)uracil + riboflavin in the CCO-CYTOSOL. no name ENZRXN-16072, encoded by 372028 or 371927.
- ATP + riboflavin → ADP + FMN + H+ in the CCO-CYTOSOL. no name ENZRXNQT-6167, encoded by 349312.
- FMN + H2O → phosphate + riboflavin in the CCO-CYTOSOL. no name ENZRXN0-6265, encoded by 237809.
- ATP + FMN + H+ → FAD + diphosphate in the CCO-CYTOSOL. no name ENZRXN66-2719, encoded by 403090.
- N-benzylformamide + H2O ⇌ benzylamine + formate in the CCO-CYTOSOL. no name ENZRXN-18100, encoded by 372734 or 373369.
- oxalate + H+ ⇌ CO2 + formate in the CCO-CYTOSOL. no name ENZRXN-18663, encoded by 366005.
- ATP + formate + H+ → CO2 + dATP + H2O in the CCO-CYTOSOL. no name ENZRXN0-805, no gene assigned.
- dATP + H2O ⇌ dAMP + diphosphate + H+ in the CCO-CYTOSOL. no name ENZRXN0-442, encoded by 373964 or 389994.
- 2'-deoxyadenosine + UTP ⇌ dAMP + H+ + UDP in the CCO-CYTOSOL. no name ENZRXN-21353, no gene assigned.
- ATP + dAMP → ADP + dADP in the CCO-CYTOSOL. no name ENZRXN-21475, encoded by 376100.
- ATP + dADP → ADP + dATP in the CCO-CYTOSOL. no name ENZRXNQT-7446, encoded by 182146.
- dATP → diphosphate + 3apos,5apos-cyclic dAMP in the CCO-CYTOSOL. ATP diphosphate-lyase (cyclizing; 3apos,5apos-cyclic-AMP-forming), encoded by 436501.
- H2O + 3apos,5apos-cyclic dAMP → dAMP in the CCO-CYTOSOL. 35-cyclic nucleotide phosphodiesterase, encoded by 414168.
- dAMP + H2O → 2'-deoxyadenosine + phosphate in the CCO-CYTOSOL. no name ENZRXN0-7737, encoded by 225905 or 334108.
- ATP + 2'-deoxyadenosine → ADP + dAMP + H+ in the CCO-CYTOSOL. no name ENZRXN-21345, no gene assigned.
- 0.8053 dAMP + 0.7265 dCMP + 0.7265 dGMP + 0.8053 dTMP → part of biomass in the CCO-CYTOSOL. DNA formation (mmol/g), no gene assigned.
- 2'-deoxyadenosine + phosphate → adenine + 2-deoxy-alpha-D-ribose 1-phosphate in the CCO-CYTOSOL. no name DEOXYADENPHOSPHOR-ENZRXN, encoded by 373051.
- adenine + H+ + H2O → ammonium + hypoxanthine in the CCO-CYTOSOL. no name ENZRXN0-2583, encoded by 443588.
- adenine + 5-phospho-alpha-D-ribose 1-diphosphate → AMP + diphosphate in the CCO-CYTOSOL. no name ENZRXN3O-1487, encoded by 347769.
- adenosine + phosphate ⇌ adenine + alpha-D-ribose-1-phosphate in the CCO-CYTOSOL. no name ADENPHOSPHOR-ENZRXN, encoded by 373051.
- phosphate + a purine ribonucleoside ⇌ a purine base + alpha-D-ribose-1-phosphate in the CCO-CYTOSOL. no name PNP-ENZRXN, encoded by 373051.
- dADP + GDP ⇌ dATP + GMP in the CCO-CYTOSOL. guanylate kinase, encoded by 377707.
- GDP + H2O ⇌ GMP + H+ + phosphate in the CCO-CYTOSOL. no name ENZRXN-21414, encoded by 371169.
- GMP + H2O → guanosine + phosphate in the CCO-CYTOSOL. no name ENZRXN-17019, encoded by 225905 or 334108.
- ATP + guanosine → ADP + GMP + H+ in the CCO-CYTOSOL. no name ENZRXN-12187, encoded by 407469.
- ATP + GMP → ADP + GDP in the CCO-CYTOSOL. no name ENZRXN3O-103, encoded by 377707.
- 0.79 AMP + 7.44 ATP + 0.61 CMP + 0.89 GMP + 0.81 UMP → part of biomass in the CCO-CYTOSOL. RNA formation (mmol/g), no gene assigned.
- guanosine + phosphate → guanine + alpha-D-ribose-1-phosphate in the CCO-CYTOSOL. no name ENZRXN-15806, encoded by 373051.
- a guanine34 in tRNA + queuine ⇌ guanine + a queuosine34 in tRNA in the CCO-CYTOSOL. no name QUEUOSINE-TRNA-RIBOSYLTRANSFERASE-RXN, encoded by 378888.
- guanine + 5-phospho-alpha-D-ribose 1-diphosphate → GMP + diphosphate in the CCO-CYTOSOL. no name ENZRXN-17849, encoded by 422782.
- N,N-Dimethylformamide + H2O ⇌ dimethylamine + formate in the CCO-CYTOSOL. no name NN-DIMETHYLFORMAMIDASE-RXN, encoded by 418148.
- formate + NAD+ → CO2 + NADH in the CCO-CYTOSOL. no name ENZRXN-13984, encoded by 359106.
- CTP + formate + H+ → CO2 + dCTP + H2O in the CCO-CYTOSOL. no name ENZRXN0-783, no gene assigned.
- 2 formaldehyde + H2O ⇌ formate + methanol + H+ in the CCO-CYTOSOL. no name ENZRXN-17818, encoded by 276105 or 408947.
- formate + NAD+ → CO2 + NADH in the CCO-CYTOSOL. formate:NAD+ oxidoreductase, encoded by 359106.
- formate + GTP + H+ → CO2 + dGTP + H2O in the CCO-CYTOSOL. no name ENZRXN0-804, no gene assigned.
- dGTP + H2O → 2'-deoxyguanosine + PPPi + H+ in the CCO-CYTOSOL. no name DGTPTRIPHYDRO-ENZRXN, encoded by 345154.
- ATP + 2'-deoxyguanosine → ADP + dGMP + H+ in the CCO-CYTOSOL. no name ENZRXN-21344, no gene assigned.
- 2'-deoxyguanosine + UTP ⇌ dGMP + H+ + UDP in the CCO-CYTOSOL. no name ENZRXN-21352, no gene assigned.
- ATP + dGMP → ADP + dGDP in the CCO-CYTOSOL. no name ENZRXN66-4573, encoded by 377707.
- ATP + dGDP → ADP + dGTP in the CCO-CYTOSOL. no name ENZRXN3O-4119, encoded by 182146.
- dGTP + H2O → dGMP + diphosphate + H+ in the CCO-CYTOSOL. no name RXN0-385, encoded by 373964 or 389994.
- dGMP + H2O → 2'-deoxyguanosine + phosphate in the CCO-CYTOSOL. no name ENZRXN0-7734, encoded by 225905 or 334108.
- methanol + NAD+ → formaldehyde + NADH + H+ in the CCO-CYTOSOL. no name ENZRXN-23441, encoded by 354085 or 392239.
- formaldehyde + NAD+ + H2O → formate + NADH + 2 H+ in the CCO-CYTOSOL. no name ENZRXN-4223, encoded by 276105 or 408947.
- dihydroxyacetone + D-glyceraldehyde 3-phosphate ⇌ formaldehyde + D-xylulose 5-phosphate in the CCO-CYTOSOL. D-xylulose-5-phosphate:formaldehyde glycolaldehydetransferase, encoded by 377005.
- D-sedoheptulose 7-phosphate + D-glyceraldehyde 3-phosphate ⇌ D-ribose 5-phosphate + D-xylulose 5-phosphate in the CCO-CYTOSOL. no name ENZRXN-168, encoded by 377005.
- ATP + D-ribose 5-phosphate ⇌ AMP + H+ + 5-phospho-alpha-D-ribose 1-diphosphate in the CCO-CYTOSOL. no name ENZRXN66-5784, encoded by 332527 or 375824 or 420171.
- orotate + 5-phospho-alpha-D-ribose 1-diphosphate → orotidine 5'-phosphate + diphosphate in the CCO-CYTOSOL. no name ENZRXN3O-1475, encoded by 378650.
- orotidine 5'-phosphate + H+ → CO2 + UMP in the CCO-CYTOSOL. no name ENZRXN3O-1101, encoded by 370446.
- ATP + UMP → ADP + UDP in the CCO-CYTOSOL. no name ENZRXN-18493, encoded by 436150.
- UMP + H2O → phosphate + uridine in the CCO-CYTOSOL. no name ENZRXN0-7726, encoded by 225905 or 334108.
- uridine + H2O → D-ribose + uracil in the CCO-CYTOSOL. uridine ribohydrolase, encoded by 371481.
- ATP + D-ribose → ADP + D-ribose 5-phosphate in the CCO-CYTOSOL. ATP:D-ribose 5-phosphotransferase, encoded by 328628.
- uracil 5-carboxylate + H+ ⇌ CO2 + uracil in the CCO-CYTOSOL. no name URACIL-5-CARBOXYLATE-DECARBOXYLASE-RXN, encoded by 408896.
- FMNH2 + oxygen + uracil → (Z)-3-ureidoacrylate peracid + FMN + H+ in the CCO-CYTOSOL. no name ENZRXN0-7353, encoded by 419074.
- 5-phospho-alpha-D-ribose 1-diphosphate + uracil → diphosphate + UMP in the CCO-CYTOSOL. no name URACIL-PRIBOSYLTRANS-ENZRXN, encoded by 330858.
- 2 H+ + 5-phospho-alpha-D-ribose 1-diphosphate + quinolinate → CO2 + beta-nicotinate D-ribonucleotide + diphosphate in the CCO-CYTOSOL. no name ENZRXN-13358, encoded by 378072.
- ATP + beta-nicotinate D-ribonucleotide + H+ → nicotinate adenine dinucleotide + diphosphate in the CCO-CYTOSOL. no name ENZRXN3O-841, encoded by 376239.
- ATP + nicotinate adenine dinucleotide + L-glutamine + H2O → AMP + L-glutamate + NAD+ + diphosphate + H+ in the CCO-CYTOSOL. no name ENZRXN3O-846, encoded by 372623.
- 2-oxoglutarate + L-leucine ⇌ 4-methyl-2-oxopentanoate + L-glutamate in the CCO-CYTOSOL. no name LEUAMINOTRANS-ENZRXN, encoded by 440486 or 350528 or 372228 or 374318 or 417007.
- 4-methyl-2-oxopentanoate + CoA + NAD+ → CO2 + isovaleryl-CoA + NADH in the CCO-CYTOSOL. 4-methyl-2-oxopentanoate dehydrogenase (acylating), encoded by 376250 and 441903 and 368770 and 340460.
- FAD + isovaleryl-CoA + H+ ⇌ 3-methylcrotonyl-CoA + FADH2 in the CCO-CYTOSOL. no name RXN-14264, encoded by 372867.
- 3-methylcrotonyl-CoA + ATP + hydrogencarbonate → ADP + H+ + phosphate + 3-methylglutaconyl-CoA in the CCO-CYTOSOL. no name ENZRXN-10221, encoded by (372869 or 352890) and 372866.
- (S)-3-hydroxy-3-methylglutaryl-CoA ⇌ 3-methylglutaconyl-CoA + H2O in the CCO-CYTOSOL. no name ENZRXN-23228, encoded by 377243.
- N5-hydroxy-L-ornithine + 3-methylglutaconyl-CoA → CoA + methylglutaconyl hydroxy ornithine in the CCO-CYTOSOL. hydroxy ornithine acylase, encoded by 374294.
- an oxidized electron-transfer flavoprotein + isovaleryl-CoA + H+ → 3-methylcrotonyl-CoA + a reduced electron-transfer flavoprotein in the CCO-CYTOSOL. no name ENZRXN-12263, encoded by 372867.
- (R)-2-hydroxy-4-methylpentanoate + NADP+ ⇌ 4-methyl-2-oxopentanoate + NADPH + H+ in the CCO-CYTOSOL. no name ENZRXN-24658, encoded by 357603.
- 7,8-dihydropteroate + ATP + L-glutamate → ADP + 7,8-dihydrofolate monoglutamate + H+ + phosphate in the CCO-CYTOSOL. no name ENZRXN66-3827, encoded by 374097.
- 2-oxoglutarate + L-tyrosine ⇌ L-glutamate + 4-hydroxyphenylpyruvate in the CCO-CYTOSOL. no name ENZRXN-16919, encoded by 394892.
- ATP + L-glutamate + isopropylamine → ADP + gamma-glutamyl-isopropylamide + H+ + phosphate in the CCO-CYTOSOL. no name ENZRXN-14452, encoded by 200333 or 436794.
- 2-oxoglutarate + L-2-aminoadipate ⇌ 2-oxoadipate + L-glutamate in the CCO-CYTOSOL. no name ENZRXN-12878, encoded by 325221.
- 2-oxoglutarate + L-valine ⇌ 3-methyl-2-oxobutanoate + L-glutamate in the CCO-CYTOSOL. no name ENZRXN-12069, encoded by 440486 or 374022.
- 3-methyl-2-oxobutanoate + CoA + NAD+ → CO2 + isobutanoyl-CoA + NADH in the CCO-CYTOSOL. no name ENZRXN-12525, encoded by 376250 and 441903 and 368770 and 340460.
- FAD + isobutanoyl-CoA + H+ → FADH2 + methylacrylyl-CoA in the CCO-CYTOSOL. isobutyryl-CoA dehydrogenase, encoded by 372271.
- methylacrylyl-CoA + H2O → (S)-3-hydroxy-isobutanoyl-CoA in the CCO-CYTOSOL. Methylacrylyl-CoA hydratase, encoded by 361647.
- 3-methyl-2-oxobutanoate + an [apo BCAA dehydrogenase E2 protein] N6-lipoyl-L-lysine + H+ → an [apo BCAA dehydrogenase E2 protein] N6-S-[2-methylpropanoyl]dihydrolipoyl-L-lysine + CO2 in the CCO-CYTOSOL. no name ENZRXN-12522, encoded by 340460 and 376250.
- an [apo BCAA dehydrogenase E2 protein] N6-S-[2-methylpropanoyl]dihydrolipoyl-L-lysine + CoA → an [apo BCAA dehydrogenase E2 protein] N6-dihydrolipoyl-L-lysine + isobutanoyl-CoA in the CCO-CYTOSOL. no name ENZRXN-12523, encoded by 441903.
- 3-methyl-2-oxobutanoate + a 5,10-methylene-tetrahydrofolate + H2O → 2-dehydropantoate + a tetrahydrofolate in the CCO-CYTOSOL. no name ENZRXN3O-91, encoded by 339530 or 365146.
- 2-dehydropantoate + NADPH + H+ → (R)-pantoate + NADP+ in the CCO-CYTOSOL. no name 2-DEHYDROPANTOATE-REDUCT-ENZRXN, encoded by 351932 or 379110 or 435280.
- ATP + beta-alanine + (R)-pantoate → AMP + (R)-pantothenate + diphosphate + H+ in the CCO-CYTOSOL. no name ENZRXN3O-1252, encoded by 374657.
- ATP + (R)-pantothenate → (R)-4'-phosphopantothenate + ADP + H+ in the CCO-CYTOSOL. type III pantothenate kinase, encoded by 378530.
- (R)-4'-phosphopantothenate + ATP + L-cysteine → AMP + diphosphate + H+ + R-4'-phosphopantothenoyl-L-cysteine in the CCO-CYTOSOL. no name ENZRXN66-19821, encoded by 338458.
- L-serine + a tetrahydrofolate ⇌ glycine + a 5,10-methylene-tetrahydrofolate + H2O in the CCO-CYTOSOL. no name ENZRXN3O-1420, encoded by 324879 or 380496.
- glycine + a [glycine-cleavage complex H protein] N6-lipoyl-L-lysine + H+ ⇌ a [glycine-cleavage complex H protein] N6-aminomethyldihydrolipoyl-L-lysine + CO2 in the CCO-CYTOSOL. no name ENZRXN66-1399, encoded by 372076.
- 5-phospho-beta-D-ribosylamine + ATP + glycine → N1-(5-phospho-beta-D-ribosyl)glycinamide + ADP + H+ + phosphate in the CCO-CYTOSOL. no name ENZRXN3O-1656, encoded by 198356.
- D-allothreonine ⇌ acetaldehyde + glycine in the CCO-CYTOSOL. no name RXN-9702, encoded by 373727.
- acetaldehyde + NAD+ + H2O → acetate + NADH + 2 H+ in the CCO-CYTOSOL. no name ENZRXN66-3863, encoded by 324103 or 341131 or 345735 or 364014 or 369422 or 371083 or 372441 or 374219 or 378703 or 444437.
- a 6-(N-acetyl-D-glucosaminyl)-1-phosphatidyl-1D-myo-inositol + H2O ⇌ acetate + 6-(alpha-D-glucosaminyl)-1-phosphatidyl-1D-myo-inositol in the CCO-CYTOSOL. no name _3.1.1.69-RXN, encoded by 370677.
- N-acetyl-D-glucosamine + H2O ⇌ acetate + D-glucosamine in the CCO-CYTOSOL. no name ENZRXN-19441, encoded by 386692.
- citrate ⇌ acetate + oxaloacetate in the CCO-CYTOSOL. no name CITLY-ENZRXN, no gene assigned.
- oxaloacetate + H2O → acetate + oxalate + H+ in the CCO-CYTOSOL. no name ENZRXN-18664, encoded by 149086.
- ATP + CoA + oxalate → AMP + oxalyl-CoA + diphosphate in the CCO-CYTOSOL. no name OXALATE--COA-LIGASE-RXN, encoded by 442631.
- 2-oxoglutarate + L-aspartate ⇌ L-glutamate + oxaloacetate in the CCO-CYTOSOL. no name ENZRXN-20870, encoded by 374229.
- beta-D-fructofuranose 6-phosphate + L-glutamine ⇌ D-glucosamine 6-phosphate + L-glutamate in the CCO-CYTOSOL. no name ENZRXN-18864, encoded by 372029 or 411372.
- acetyl-CoA + D-glucosamine 6-phosphate → CoA + N-acetyl-D-glucosamine 6-phosphate + H+ in the CCO-CYTOSOL. no name ENZRXNQT-9496, encoded by 213192.
- N-acetyl-D-glucosamine 6-phosphate ⇌ N-acetyl-alpha-D-glucosamine 1-phosphate in the CCO-CYTOSOL. no name ENZRXN-14036, encoded by 371924.
- N-acetyl-alpha-D-glucosamine 1-phosphate + H+ + UTP → diphosphate + UDP-N-acetyl-alpha-D-glucosamine in the CCO-CYTOSOL. no name ENZRXNT9-2226, encoded by 375153.
- a dolichyl phosphate + UDP-N-acetyl-alpha-D-glucosamine → N-acetyl-alpha-D-glucosaminyl-diphosphodolichol + UMP in the CCO-CYTOSOL. no name ENZRXN-7362, encoded by 411400.
- N-acetyl-alpha-D-glucosaminyl-diphosphodolichol + UDP-N-acetyl-alpha-D-glucosamine → N-acetyl-beta-D-glucosaminyl-(1rarr4)-N-acetyl-alpha-D-glucosaminyl-diphosphodolichol + H+ + UDP in the CCO-CYTOSOL. no name ENZRXN-7381, encoded by 375537.
- GDP-alpha-D-mannose + N-acetyl-beta-D-glucosaminyl-(1rarr4)-N-acetyl-alpha-D-glucosaminyl-diphosphodolichol → beta-D-Man-(1rarr4)-beta-D-GlcNAc-(1rarr4)-alpha-D-GlcNAc-diphosphodolichol + GDP + H+ in the CCO-CYTOSOL. no name ENZRXN-7422, encoded by 385326.
- beta-D-Man-(1rarr4)-beta-D-GlcNAc-(1rarr4)-alpha-D-GlcNAc-diphosphodolichol + GDP-alpha-D-mannose → alpha-D-Man-(1rarr3)-beta-D-Man-(1rarr4)-beta-D-GlcNAc-(1rarr4)-alpha-D-GlcNAc-diphosphodolichol + GDP + H+ in the CCO-CYTOSOL. no name ENZRXN-13168, encoded by 347217.
- alpha-D-Man-(1rarr3)-beta-D-Man-(1rarr4)-beta-D-GlcNAc-(1rarr4)-alpha-D-GlcNAc-diphosphodolichol + GDP-alpha-D-mannose → alpha-D-Man-(1rarr3)-[alpha-D-Man-(1rarr6)]-alpha-D-Man-(1rarr4)-beta-D-GlcNAc-(1rarr4)-alpha-D-GlcNAc-diphosphodolichol + GDP + H+ in the CCO-CYTOSOL. no name ENZRXN-7426, encoded by 347217.
- alpha-D-Man-(1rarr3)-[alpha-D-Man-(1rarr6)]-alpha-D-Man-(1rarr4)-beta-D-GlcNAc-(1rarr4)-alpha-D-GlcNAc-diphosphodolichol + 2 GDP-alpha-D-mannose → alpha-D-Man-(1rarr2)-alpha-D-Man-(1rarr2)-alpha-D-Man-(1rarr3)-[alpha-D-Man-(1rarr6)]-beta-D-Man-(1rarr4)-beta-D-GlcNAc-(1rarr4)-alpha-D-GlcNAc-diphosphodolichol + 2 GDP + 2 H+ in the CCO-CYTOSOL. no name ENZRXN-13169, encoded by 371944.
- an L-1-phosphatidyl-inositol + UDP-N-acetyl-alpha-D-glucosamine ⇌ a 6-(N-acetyl-D-glucosaminyl)-1-phosphatidyl-1D-myo-inositol + H+ + UDP in the CCO-CYTOSOL. no name _2.4.1.198-RXN, encoded by 369519.
- 2.8088 UDP-alpha-D-glucose + 0.8261 UDP-alpha-D-galactose + 0.3304 GDP-alpha-D-mannose + 0.1652 alpha,alpha-trehalose + 1.5421 UDP-N-acetyl-alpha-D-glucosamine → part of biomass + 0.3304 GDP + 5.177 UDP in the CCO-CYTOSOL. cell wall and storage formation (mmol/g), no gene assigned.
- N-acetyl-alpha-D-glucosamine 1-phosphate ⇌ N-acetyl-D-mannosamine 6-phosphate in the CCO-CYTOSOL. N-acetyl-D-glucosamine 1-phosphate 1,6-phosphomutase, encoded by 159678.
- N-acetyl-D-glucosamine 6-phosphate + H2O → acetate + D-glucosamine 6-phosphate in the CCO-CYTOSOL. no name ENZRXN-13954, encoded by 376040.
- 2-oxoglutarate + L-kynurenine ⇌ 4-(2-aminophenyl)-2,4-dioxobutanoate + L-glutamate in the CCO-CYTOSOL. no name ENZRXN66-5319, encoded by 359475.
- ammonium + ATP + L-glutamate → ADP + L-glutamine + H+ + phosphate in the CCO-CYTOSOL. type I glutamate--ammonia ligase, encoded by 385545.
- ATP + L-glutamine + an L-glutamyl-[tRNAGln] + H2O → ADP + an L-glutaminyl-[tRNAgln] + L-glutamate + H+ + phosphate in the CCO-CYTOSOL. no name ENZRXN-14935, encoded by 372058.
- acetyl-CoA + L-glutamate → N-acetyl-L-glutamate + CoA + H+ in the CCO-CYTOSOL. no name ENZRXN-22266, encoded by 372958.
- 2-oxoglutarate + L-phenylalanine ⇌ L-glutamate + 2-oxo-3-phenylpropanoate in the CCO-CYTOSOL. no name ENZRXN-16865, encoded by 359475.
- ATP + L-glutamate → ADP + gamma-L-glutamyl 5-phosphate in the CCO-CYTOSOL. no name ENZRXN-7941, encoded by 370372.
- gamma-L-glutamyl 5-phosphate + NADPH + H+ → L-glutamate-5-semialdehyde + NADP+ + phosphate in the CCO-CYTOSOL. no name GLUTSEMIALDEHYDROG-ENZRXN, encoded by 379380.
- L-glutamate-5-semialdehyde + NAD+ + H2O → L-glutamate + NADH + 2 H+ in the CCO-CYTOSOL. no name PYRROLINECARBDEHYDROG-ENZRXN, encoded by 376256.
- ATP + L-cysteine + L-glutamate → ADP + gamma-L-glutamyl-L-cysteine + H+ + phosphate in the CCO-CYTOSOL. no name ENZRXN-10161, encoded by (444158 or 387146) and 420137.
- ATP + beta-alanine + gamma-L-glutamyl-L-cysteine → ADP + homoglutathione + H+ + phosphate in the CCO-CYTOSOL. no name ENZRXN-19393, encoded by 372766.
- L-glutamate + NAD+ + H2O ⇌ 2-oxoglutarate + ammonium + NADH + H+ in the CCO-CYTOSOL. no name ENZRXN-13519, encoded by 375910.
- 2-oxoglutarate + an N-3-fumaramoyl-(S)-2,3-diaminopropanoyl-[DdaD non-ribosomal peptide synthase] + oxygen → CO2 + an N-3-(R,R)-epoxysuccinamoyl-(S)-2,3-diaminopropanoyl-[DdaD non-ribosomal peptide synthase] + succinate in the CCO-CYTOSOL. no name ENZRXN-24152, encoded by 400877.
- 3-hydroxy-3-methylglutarate + succinyl-CoA ⇌ (S)-3-hydroxy-3-methylglutaryl-CoA + succinate in the CCO-CYTOSOL. no name _2.8.3.13-RXN, encoded by 371928.
- (S)-3-hydroxy-3-methylglutaryl-CoA → acetoacetate + acetyl-CoA in the CCO-CYTOSOL. no name ENZRXN-18451, encoded by 373789.
- acetoacetate + ATP + CoA → acetoacetyl-CoA + AMP + diphosphate in the CCO-CYTOSOL. no name ACETOACETATE--COA-LIGASE-RXN, encoded by 443571 or 377137.
- acetoacetyl-CoA + NADPH + H+ → NADP+ + (S)-3-hydroxybutanoyl-CoA in the CCO-CYTOSOL. no name _3-HYDROXYBUTYRYL-COA-DEHYDROGENASE-RXN, encoded by 378914.
- 2-oxoglutarate + (S)-3-hydroxybutanoate ⇌ acetoacetate + (R)-2-hydroxyglutarate in the CCO-CYTOSOL. no name HYDROXYACID-OXOACID-TRANSHYDROGENASE-RXN, encoded by 370895.
- acetyl-CoA + an N-terminal L-seryl-[protein] → CoA + an N-terminal Nalpha-acetyl-L-seryl-[protein] + H+ in the CCO-CYTOSOL. no name ENZRXN-24943, encoded by 377585 and 348844.
- acetyl-CoA + 3,15-diacetoxyscirpenol → CoA + 3,4,15-triacetoxyscirpenol in the CCO-CYTOSOL. 3,15-diacetoxyscirpenol acetyltransferase, encoded by 421991 or 431489.
- 3,4,15-triacetoxyscirpenol + NADPH + oxygen + H+ → 3-acetylneosolaniol + NADP+ + H2O in the CCO-CYTOSOL. no name ENZRXN-24256, encoded by 445244.
- acetyl-CoA + an N-terminal-L-methionyl-L-glutamyl-[protein] → CoA + an N-terminal Nalpha-acetyl-L-methionyl-L-glutamyl-[protein] + H+ in the CCO-CYTOSOL. no name ENZRXN-24933, encoded by 374183 and 405973.
- acetyl-CoA + hexanoyl-CoA ⇌ CoA + 3-oxooctanoyl-CoA in the CCO-CYTOSOL. hexanoyl-CoA C-acyltransferase, encoded by 338158 or 376965.
- acetyl-CoA + L-serine → O-acetyl-L-serine + CoA in the CCO-CYTOSOL. no name ENZRXN-1644, encoded by 372912.
- O-acetyl-L-serine + hydrogen sulfide → acetate + L-cysteine + H+ in the CCO-CYTOSOL. no name ENZRXN-21723, encoded by 378844 or 372521 or 377886.
- 2 L-cysteine + oxygen → L-cystine + hydrogen peroxide in the CCO-CYTOSOL. sulfhydryl oxidase (Sox), encoded by 400883.
- L-cysteine + oxygen → 3-sulfinoalanine + H+ in the CCO-CYTOSOL. no name ENZRXN66-1041, encoded by 371476.
- 3-sulfinoalanine + H2O → L-alanine + H+ + sulfite in the CCO-CYTOSOL. no name ENZRXN0-7643, encoded by 374591.
- putrescine + pyruvate ⇌ 4-aminobutanal + L-alanine in the CCO-CYTOSOL. no name ENZRXN-19, encoded by 360079.
- 4-aminobutanal + NAD+ + H2O → 4-aminobutanoate + NADH + 2 H+ in the CCO-CYTOSOL. no name ENZRXN-11889, encoded by 364014 or 371083.
- an oxidized electron acceptor + lysergate + L-alanine + L-phenylalanine + H+ + L-proline → ergotamine + a reduced electron acceptor + 3 H2O in the CCO-CYTOSOL. no name ENZRXN-17785, encoded by (375510 or 373197 or 374473 or 398358 or 287793 or 398402 or 420927 or 407778 or 181283 or 422970 or 246001 or 441343 or 379304) and (422970 or 246001 or 404890 or 430352 or 182023 or 377973 or 195180).
- (2E,7Z,10Z,13Z,16Z,19Z)-docosahexaenoyl-CoA + a reduced electron acceptor → an oxidized electron acceptor + docosapentaenoyl-CoA in the CCO-CYTOSOL. no name RXN-13445, encoded by 375826.
- an oxidized electron acceptor + keto-L-sorbose ⇌ 5-dehydro-D-fructose + a reduced electron acceptor in the CCO-CYTOSOL. no name SORBOSE-DEHYDROGENASE-RXN, encoded by 372360.
- keto-L-sorbose + NADP+ ⇌ 5-dehydro-D-fructose + NADPH + H+ in the CCO-CYTOSOL. no name SORBOSE-5-DEHYDROGENASE-NADP+-RXN, encoded by 375336.
- 2-naphthoyl-CoA + a reduced electron acceptor → an oxidized electron acceptor + 5,6-dihydro-2-naphthoyl-CoA in the CCO-CYTOSOL. 2-naphthoyl-coenzyme A reductase, encoded by 355183.
- an oxidized electron acceptor + citronellyll-CoA → cis-geranyl-CoA + a reduced electron acceptor in the CCO-CYTOSOL. no name ENZRXN-18447, encoded by 326276 or 349850 or 379032 or 430609.
- a carboxy-adenylated + a reduced electron acceptor + an [L-cysteine desulfurase] L-cysteine persulfide → AMP + an oxidized electron acceptor + an [L-cysteine desulfurase]-L-cysteine + H+ + a thiocarboxylated in the CCO-CYTOSOL. no name ENZRXN-19285, encoded by 417735.
- an oxidized electron acceptor + glutaryl-CoA ⇌ a reduced electron acceptor + (E)-glutaconyl-CoA in the CCO-CYTOSOL. no name RXN-12957, encoded by 349850.
- (2E,8Z,11Z,14Z,17Z)-icosa-2,8,11,14,17-pentaenoyl-CoA + a reduced electron acceptor → an oxidized electron acceptor + (8Z,11Z,14Z,17Z)-icosa-8,11,14,17-tetraenoyl-CoA in the CCO-CYTOSOL. no name RXN-16022, encoded by 375826.
- an oxidized electron acceptor + NADPH + H+ ⇌ a reduced electron acceptor + NADP+ in the CCO-CYTOSOL. no name ENZRXN490-3738, encoded by 367356.
- a reduced electron acceptor + oxygen + progesterone → an oxidized electron acceptor + testosterone acetate + H2O in the CCO-CYTOSOL. no name PROGESTERONE-MONOOXYGENASE-RXN, encoded by 362471.
- an oxidized electron acceptor + oxygen + H+ + (S)-scoulerine → dehydroscoulerine + a reduced electron acceptor + hydrogen peroxide in the CCO-CYTOSOL. reticuline oxidase, encoded by 323059 or 396334.
- 4-ketotorulene + a reduced electron acceptor + oxygen → an oxidized electron acceptor + 3-hydroxy-4-ketotorulene + H2O in the CCO-CYTOSOL. no name ENZRXN-13029, encoded by 376261.
- an oxidized electron acceptor + preandiloid A → preandiloid B + a reduced electron acceptor in the CCO-CYTOSOL. no name ENZRXN-23353, encoded by 344768.
- arachidonate + a reduced electron acceptor + oxygen → an oxidized electron acceptor + 15S-hydroxypentaenoate + H2O in the CCO-CYTOSOL. no name ENZRXN66-19650, encoded by 443335.
- 2 an oxidized electron acceptor + 4-(3-methylbut-2-enyl)-L-abrine + 2 H+ + H2O → CO2 + chanoclavine-I + 2 a reduced electron acceptor in the CCO-CYTOSOL. no name ENZRXN-20487, encoded by 415398 or 438276.
- chanoclavine-I + NAD+ → chanoclavine-I aldehyde + NADH + H+ in the CCO-CYTOSOL. no name ENZRXN-20485, encoded by 382751.
- chanoclavine-I aldehyde → 6,8-dimethyl-6,7,8,9-tetradehydroergoline + H2O in the CCO-CYTOSOL. no name RXN-13469, encoded by unknown gene.
- 6,8-dimethyl-6,7,8,9-tetradehydroergoline + NADPH + H+ → agroclavine + NADP+ in the CCO-CYTOSOL. no name ENZRXN-20486, encoded by unknown gene.
- agroclavine + NADPH + oxygen + H+ → elymoclavine + NADP+ + H2O in the CCO-CYTOSOL. argoclavine monooxygenase, encoded by unknown gene.
- elymoclavine + NADPH + oxygen + H+ → elymoclavine aldehyde + NADP+ + 2 H2O in the CCO-CYTOSOL. no name ENZRXN-20510, encoded by 370864.
- elymoclavine aldehyde + NADPH + oxygen → paspalate + NADP+ + H2O in the CCO-CYTOSOL. no name ENZRXN-17799, encoded by 370864.
- paspalate → lysergate in the CCO-CYTOSOL. paspalate isomerase, encoded by unknown gene.
- chanoclavine-I aldehyde + NADPH + H+ → dihydrochanoclavine-I aldehyde + NADP+ in the CCO-CYTOSOL. no name ENZRXN-20490, encoded by 371810 or 426931.
- 3,5-dimethylorsellinate + a reduced electron acceptor + oxygen → an oxidized electron acceptor + 4,6-dihydroxy-2-(hydroxymethyl)-3,5-dimethylbenzoate + H2O in the CCO-CYTOSOL. no name ENZRXN-23347, encoded by 336113 or 336937.
- 4,6-dihydroxy-2-(hydroxymethyl)-3,5-dimethylbenzoate + H+ → 5,7-dihydroxy-4,6-dimethylphthalide + H2O in the CCO-CYTOSOL. no name ENZRXN-23348, encoded by 336113 or 336937.
- 5,7-dihydroxy-4,6-dimethylphthalide + (2E,6E)-farnesyl diphosphate → farnesyl-5,7-dihydroxy-4,6-dimethylphthalide + diphosphate in the CCO-CYTOSOL. no name ENZRXN-23350, encoded by 399844.
- andilesin D + a reduced electron acceptor → an oxidized electron acceptor + andilesin A in the CCO-CYTOSOL. no name ENZRXN-23362, encoded by 376170 or 377429.
- an [eIF5A-precursor]-deoxyhypusine + a reduced electron acceptor + oxygen → an oxidized electron acceptor + an [eIF5A]-hypusine + H2O in the CCO-CYTOSOL. no name ENZRXN-14895, encoded by 375982.
- a reduced electron acceptor + GTP + S-adenosyl-L-methionine → an oxidized electron acceptor + 5'-deoxyadenosine + (8S)-3',8-cyclo-7,8-dihydroguanosine 5'-triphosphate + L-methionine + H+ in the CCO-CYTOSOL. no name ENZRXN-19417, encoded by 368111 or 378722.
- L-methionine + an oxidized thioredoxin + H2O ⇌ L-methionine-(R)-S-oxide + a reduced thioredoxin in the CCO-CYTOSOL. no name ENZRXN0-6403, encoded by 378274.
- an oxidized thioredoxin + a [protein]-L-methionine + H2O ⇌ a protein-L-methionine-(R)-S-oxide + a reduced thioredoxin in the CCO-CYTOSOL. no name ENZRXN0-963, encoded by 376314.
- an oxidized thioredoxin + a [protein]-L-methionine + H2O ⇌ a protein-L-methionine-(S)-S-oxide + a reduced thioredoxin in the CCO-CYTOSOL. no name ENZRXN0-962, encoded by 413436.
- ADP + a reduced thioredoxin → dADP + an oxidized thioredoxin + H2O in the CCO-CYTOSOL. 2apos-deoxyadenosine 5apos-diphosphate:oxidized-thioredoxin 2apos-oxidoreductase, encoded by 400463.
- NADPH + an oxidized thioredoxin → NADP+ + a reduced thioredoxin in the CCO-CYTOSOL. NADPH:oxidized-thioredoxin oxidoreductase, encoded by 375499.
- a reduced thioredoxin + UDP → dUDP + an oxidized thioredoxin + H2O in the CCO-CYTOSOL. 2apos-deoxyuridine 5apos-diphosphate:oxidized-thioredoxin 2apos-oxidoreductase, encoded by 400463.
- ATP + dUDP → ADP + dUTP in the CCO-CYTOSOL. no name ENZRXN66-2246, encoded by 182146.
- dUTP + H2O → dUMP + diphosphate + H+ in the CCO-CYTOSOL. no name ENZRXNQT-5555, encoded by 379621.
- dUMP + a 5,10-methylene-tetrahydrofolate → 7,8-dihydrofolate monoglutamate + dTMP in the CCO-CYTOSOL. 5,10-methylenetetrahydrofolate:dUMP C-methyltransferase, encoded by 445558.
- ATP + dTMP → ADP + dTDP in the CCO-CYTOSOL. no name ENZRXNQT-6604, encoded by 326302.
- ATP + dTDP → ADP + dTTP in the CCO-CYTOSOL. no name ENZRXN3O-685, encoded by 182146.
- dTTP + H2O ⇌ diphosphate + H+ + dTMP in the CCO-CYTOSOL. no name ENZRXN0-6211, encoded by 373964 or 389994.
- dTMP + H2O → phosphate + thymidine in the CCO-CYTOSOL. no name THYMIDYLATE-5-PHOSPHATASE-RXN, encoded by 225905 or 334108.
- a 2'-deoxyribonucleoside 5'-diphosphate + an oxidized thioredoxin + H2O ⇌ a reduced thioredoxin + a ribonucleoside diphosphate in the CCO-CYTOSOL. no name ENZRXN66-1640, encoded by 374819.
- GDP + a reduced thioredoxin → dGDP + an oxidized thioredoxin + H2O in the CCO-CYTOSOL. 2apos-deoxyguanosine 5apos-diphosphate:oxidized-thioredoxin 2apos-oxidoreductase, encoded by 400463.
- NADPH + an oxidized thioredoxin + H+ → NADP+ + a reduced thioredoxin in the CCO-CYTOSOL. no name ENZRXN-17184, encoded by 375499.
- a reduced thioredoxin + UTP → dUTP + an oxidized thioredoxin + H2O in the CCO-CYTOSOL. ribonucleoside-triphosphate reductase, encoded by 374819.
- 3'-phosphoadenylyl-sulfate + a reduced thioredoxin → adenosine 3',5'-bisphosphate + an oxidized thioredoxin + sulfite in the CCO-CYTOSOL. adenosine 3apos,5apos-bisphosphate,sulfite:oxidized-thioredoxin oxidoreductase (3apos-phosphoadenosine-5apos-phosphosulfate -forming), encoded by 275829.
- adenosine 3',5'-bisphosphate + H2O → AMP + phosphate in the CCO-CYTOSOL. no name ENZRXN0-6576, encoded by 376215.
- oxygen + sulfite + H2O → hydrogen peroxide + sulfate in the CCO-CYTOSOL. no name ENZRXN-13114, encoded by 377909.
- 2-[4-(methylthio)butyl]-thiohydroximate-O-sulfate ⇌ 5-(methylsulfanyl)pentanenitrile + S0 + sulfate in the CCO-CYTOSOL. no name ENZRXN-25266, encoded by 396661.
- 3 S0 + 3 H2O → 2 hydrogen sulfide + 2 H+ + sulfite in the CCO-CYTOSOL. no name R164-RXN, encoded by 378832.
- O-acetyl-L-homoserine + hydrogen sulfide → acetate + L-homocysteine + H+ in the CCO-CYTOSOL. no name ENZRXN-9546, encoded by 354853 or 386253.
- L-homocysteine + L-serine → L-cystathionine + H2O in the CCO-CYTOSOL. no name ENZRXN66-2502, encoded by 372521 or 379403.
- L-cystathionine + H2O → ammonium + L-homocysteine + pyruvate in the CCO-CYTOSOL. CYSTATHIONINE-BETA-LYASE-RXN, encoded by 396223.
- dimethylsulfonioacetate + L-homocysteine ⇌ L-methionine + H+ + S-methylthioglycolate in the CCO-CYTOSOL. no name _2.1.1.3-RXN, encoded by 336121 or 379228.
- ATP + L-methionine + H2O → diphosphate + phosphate + S-adenosyl-L-methionine in the CCO-CYTOSOL. no name ENZRXN-8789, encoded by 395158.
- guanine37 in tRNAPhe + S-adenosyl-L-methionine → S-adenosyl-L-homocysteine + H+ + an N1-methylguanine37 in tRNAPhe in the CCO-CYTOSOL. no name ENZRXN-21790, encoded by 378233.
- orcinol + S-adenosyl-L-methionine → S-adenosyl-L-homocysteine + 3-methoxy-5-hydroxytoluene + H+ in the CCO-CYTOSOL. no name ENZRXN-20634, encoded by 360118.
- 3-methoxy-5-hydroxytoluene + S-adenosyl-L-methionine → S-adenosyl-L-homocysteine + 3,5-dimethoxytoluene + H+ in the CCO-CYTOSOL. no name ENZRXN-20632, encoded by 360118.
- a [phosphatase 2A protein] C-terminal L-leucine + S-adenosyl-L-methionine → S-adenosyl-L-homocysteine + a [phosphatase 2A protein] C-terminal L-leucine methyl ester in the CCO-CYTOSOL. no name ENZRXN-19063, encoded by 372129.
- a [phosphatase 2A protein] C-terminal L-leucine methyl ester + H2O → methanol + H+ + a [phosphatase 2A protein] C-terminal L-leucine in the CCO-CYTOSOL. no name ENZRXN-19068, encoded by 436073.
- hydrogen peroxide + methanol → formaldehyde + 2 H2O in the CCO-CYTOSOL. no name RXN-14189, encoded by 324436 or 339017 or 374369.
- cocaine + ethanol ⇌ cocaethylene + methanol in the CCO-CYTOSOL. no name ENZRXN-20433, encoded by 363240 or 379737 or 401919 or 405741 or 413266 or 420803 or 422581 or 445742.
- an N-terminal-(A/S)PK-[protein] + 3 S-adenosyl-L-methionine → 3 S-adenosyl-L-homocysteine + an N terminal N,N,N-trimethyl-(A/S)PK-[protein] + 3 H+ in the CCO-CYTOSOL. no name ENZRXN-20209, encoded by 370688.
- 3,5-dimethoxyphenol + S-adenosyl-L-methionine → S-adenosyl-L-homocysteine + 1,3,5-trimethoxybenzene + H+ in the CCO-CYTOSOL. no name ENZRXN-14609, encoded by 360118.
- L-dopa + S-adenosyl-L-methionine → S-adenosyl-L-homocysteine + 3-O-methyldopa + H+ in the CCO-CYTOSOL. no name ENZRXN-16903, encoded by 373462 or 376863.
- an N-terminal-PPK-[protein] + 2 S-adenosyl-L-methionine → 2 S-adenosyl-L-homocysteine + an N terminal N,N-dimethyl-PPK-[protein] + 2 H+ in the CCO-CYTOSOL. no name ENZRXN-20208, encoded by 370688.
- a [lipoyl-carrier protein] N6-octanoyl-L-lysine + 2 a reduced [2Fe-2S] ferredoxin + 2 S-adenosyl-L-methionine + 2 a sulfurated → 2 5'-deoxyadenosine + a [lipoyl-carrier protein]-N6-lipoyl-L-lysine + 2 L-methionine + 2 an oxidized [2Fe-2S] ferredoxin + 2 an unsulfurated in the CCO-CYTOSOL. no name ENZRXN0-1087, encoded by 389192.
- ATP + elongator tRNAmet + L-methionine → AMP + an L-methionyl-[elongator tRNAmet] + diphosphate in the CCO-CYTOSOL. no name METG-ENZRXN, encoded by 377686.
- 0.4615 L-arginine + 0.2958 L-asparagine + 0.1016 L-cysteine + 0.3178 L-glutamine + 0.4752 L-glutamate + 0.5322 glycine + 0.1927 L-histidine + 0.4149 L-isoleucine + 0.7159 L-leucine + 0.3613 L-lysine + 0.6547 L-alanine + 0.4399 L-aspartate + 0.1775 L-methionine + 0.3062 L-phenylalanine + 0.4686 L-proline + 0.6606 L-serine + 0.4728 L-threonine + 0.1189 L-tryptophan + 0.2227 L-tyrosine + 0.4833 L-valine → part of biomass in the CCO-CYTOSOL. protein formation (mmol/g), no gene assigned.
- 0.20897 L-arginine + 0.27327 L-asparagine + 0.04822 L-2-aminoadipate + 0.04019 L-cysteine + 1.3342 L-glutamine + 2.0415 L-glutamate + 0.25719 glycine + 0.22504 L-histidine + 0.10448 L-isoleucine + 0.1286 L-leucine + 0.17682 L-lysine + 1.0449 L-alanine + 0.46616 L-aspartate + 0.04019 L-methionine + 0.04019 L-phenylalanine + 0.41392 L-proline + 0.37775 L-serine + 0.24916 L-threonine + 0.01607 L-tryptophan + 0.04822 L-tyrosine + 0.1286 L-valine → part of biomass in the CCO-CYTOSOL. amino acid pool (mmol/g), no gene assigned.
- 6-methoxy-2-all-trans-octaprenyl-1,4-benzoquinone + S-adenosyl-L-methionine → S-adenosyl-L-homocysteine + 3-methyl-6-methoxy-2-octaprenyl-1,4-benzoquinone in the CCO-CYTOSOL. ubiquinone biosynthesis methyltransferase, encoded by 376243.
- 3-methyl-6-methoxy-2-octaprenyl-1,4-benzoquinone + NADPH + oxygen → NADP+ + 3-demethylubiquinol-8 + H2O in the CCO-CYTOSOL. 2-octaprenyl-3-methyl-6-methoxy-1,4-benzoquinol hydroxylase, encoded by 378318.
- fusicocca-1,10(14)-diene-3,8beta,16-triol + S-adenosyl-L-methionine → S-adenosyl-L-homocysteine + fusicocca-1,10(14)-diene-16-(hydroxymethyl)-3,8beta-diol + H+ in the CCO-CYTOSOL. no name ENZRXN-22898, encoded by 398400 or 420458.